Pathway: Neuroactive ligand signaling - Ixodes scapularis (black-legged tick)
KEGG pathway isc04082
Organism: Ixodes scapularis (black-legged tick) (Eukaryotes > Animals > other Arthropods > Chelicerates)
The steps and any description are KEGG's general ones. This genome's genes are matched to them by orthology.
Class: Environmental Information Processing > Signaling molecules and interaction

Neuroactive ligand signaling is a process where receptors and ligands on the cell membrane initiate intracellular signaling pathways. It plays a crucial role in the development of various brain disorders.

## Interactions and regulation (reference wiring, genes placed by orthology)
Key: -> activation, -| inhibition, => induced expression, =| repressed expression, --- binding, -+- dissociation, ..> indirect effect, -/- lost interaction, ... state change.
8032007 [GNAQ]/8051409 [GNAQ] -> norpA/Plc21C
norpA/Plc21C is linked to Pkc53E via Diacylglycerol
L-Glutamate is linked to mGluR, 115320944 [GRIN1], GluRIB and 8027521 [SLC1A2]/8028620 [SLC1A2] (relation type not given)
mGluR -> Gbeta5 group (Gbeta5, Galphai, Galphao, Gbeta13F)
Gbeta5 group -| Ac13E/8038026 [ADCY5]
Calcium cation/Sodium cation is linked to 115320944 [GRIN1] (relation type not given)
Sodium cation is linked to GluRIB (relation type not given)
Galphas -> Ac13E/8038026 [ADCY5]
Ac13E/8038026 [ADCY5] is linked to Pka-C1 via 3',5'-Cyclic AMP
L-Adrenaline/L-Noradrenaline is linked to 8053790 [SLC6A2] (relation type not given)
L-Adrenaline/L-Noradrenaline is linked to Vmat (relation type not given)
Histamine is linked to Vmat (relation type not given)
4-Aminobutanoate is linked to GABA-B-R1, Rdl/8035838 [GABRB] and Gat/8051709 [SLC6A1] (relation type not given)
GABA-B-R1 -> Gbeta5 group
Glycine is linked to 8039016 [SLC6A5_9]/8041612 [SLC6A5_9]/8042739 [SLC6A5_9] (relation type not given)
4-Aminobutanoate is linked to VGAT (relation type not given)
Acetylcholine is linked to mAChR-A (relation type not given)
mAChR-A -> 8032007 [GNAQ]/8051409 [GNAQ]
Glycine is linked to VGAT (relation type not given)
Dopamine is linked to 8025504 [DRD1] and DAT (relation type not given)
8025504 [DRD1] -> 8032007 [GNAQ]/8051409 [GNAQ]
Galphas -> 8038026 [ADCY5]
8038026 [ADCY5] is linked to Pka-C1 via 3',5'-Cyclic AMP
Gbeta5 group -| 8038026 [ADCY5]
Dopamine is linked to Vmat (relation type not given)
8034339 [OGFR] -> Gbeta5 group
Serotonin is linked to 120844720 [HTR1]/121838163 [HTR1]/8037456 [HTR1] and 120838994 [SLC6A4]/8035258 [SLC6A4] (relation type not given)
120844720 [HTR1]/121838163 [HTR1]/8037456 [HTR1] -> Gbeta5 group
Serotonin is linked to Vmat (relation type not given)

## Genes
8032007: guanine nucleotide-binding protein G(q) subunit alpha isoform X1 [K04634]
8051409: guanine nucleotide-binding protein G(q) subunit alpha-like [K04634]
norpA (8025439): 1-phosphatidylinositol 4,5-bisphosphate phosphodiesterase isoform X2 [K05858; EC 3.1.4.11]
Plc21C (8025440): 1-phosphatidylinositol 4,5-bisphosphate phosphodiesterase classes I and II [K05858; EC 3.1.4.11]
Pkc53E (8032520): protein kinase C, brain isozyme isoform X1 [K02677; EC 2.7.11.13]
Galphas (115316093): guanine nucleotide-binding protein G(s) subunit alpha isoform X1 [K04632]
8038026: adenylate cyclase type 5 isoform X1 [K08045; EC 4.6.1.1]
Ac13E (8035824): adenylate cyclase type 9 [K08049; EC 4.6.1.1]
Pka-C1 (8026095): cAMP-dependent protein kinase catalytic subunit 1 isoform X3 [K04345; EC 2.7.11.11]
mGluR (8034476): metabotropic glutamate receptor [K04606]
Galphai (8034422): guanine nucleotide-binding protein G(i) subunit alpha [K04630]
Galphao (8026872): guanine nucleotide-binding protein G(o) subunit alpha [K04534]
Gbeta13F (8035476): guanine nucleotide-binding protein G(I)/G(S)/G(T) subunit beta-1 [K04536]
Gbeta5 (120850058): guanine nucleotide-binding protein subunit beta-5 isoform X1 [K04539]
115320944: glutamate [NMDA] receptor subunit 1 [K05208]
GluRIB (120845828): glutamate receptor 1 [K05199]
8027521: excitatory amino acid transporter 2-like [K05613]
8028620: excitatory amino acid transporter [K05613]
GABA-B-R1 (8031549): gamma-aminobutyric acid type B receptor subunit 1 [K04615]
Rdl (8035835): gamma-aminobutyric acid receptor subunit beta [K05181]
8035838: gamma-aminobutyric acid receptor subunit beta-like [K05181]
Gat (8029641): sodium- and chloride-dependent GABA transporter 1 [K05034]
8051709: sodium- and chloride-dependent GABA transporter 1 [K05034]
VGAT (8039801): vesicular inhibitory amino acid transporter [K15015]
8039016: sodium- and chloride-dependent neutral and basic amino acid transporter B(0+) [K05038]
8041612: sodium- and chloride-dependent glycine transporter 1 isoform X2 [K05038]
8042739: sodium- and chloride-dependent glycine transporter 1 [K05038]
mAChR-A (8026302): muscarinic acetylcholine receptor DM1 [K04131]
8039141: acetylcholinesterase [K01049; EC 3.1.1.7]
8029447: high-affinity choline transporter 1 [K14387]
8039444: high-affinity choline transporter 1 isoform X1 [K14387]
VAChT (8039410): vesicular acetylcholine transporter [K14636]
8025504: dopamine receptor 1 isoform X1 [K04144]
DAT (8050627): sodium-dependent dopamine transporter [K05036]
Vmat (8031472): synaptic vesicular amine transporter [K08155]
120844720: 5-hydroxytryptamine receptor 2A-like [K04153]
121838163: 5-hydroxytryptamine receptor 2B-like [K04153]
8037456: 5-hydroxytryptamine receptor 2B [K04153]
120838994: sodium-dependent serotonin transporter [K05037]
8035258: sodium-dependent serotonin transporter [K05037]
8053790: sodium-dependent dopamine transporter [K05035]
8034339: opioid growth factor receptor-like protein 1 isoform X3 [K27951]
